Tetrahydrofolate biosynthesis in Serinicoccus hydrothermalis

Class: Cofactor biosynthesis. Proteins placed by automatic annotation (unreviewed entries).

Sub-pathway: 2-amino-4-hydroxy-6-hydroxymethyl-7,8-dihydropteridine diphosphate from 7,8-dihydroneopterin triphosphate
Step 4 of 4: 2-amino-4-hydroxy-6-hydroxymethyldihydropteridine diphosphokinase (EC 2.7.6.3); dihydroneopterin aldolase (EC 4.1.2.25). Genes: SGUI_1464 (A0A1B1NBP1)
  6-hydroxymethyl-7,8-dihydropterin + ATP = (7,8-dihydropterin-6-yl)methyl diphosphate + AMP + H(+) [RHEA:11412]
  7,8-dihydroneopterin = 6-hydroxymethyl-7,8-dihydropterin + glycolaldehyde [RHEA:10540]

Sub-pathway: 7,8-dihydrofolate from 2-amino-4-hydroxy-6-hydroxymethyl-7,8-dihydropteridine diphosphate and 4-aminobenzoate
Step 1 of 2: dihydropteroate synthase (EC 2.5.1.15). Genes: SGUI_1465 (A0A1B1NBS9)
  (7,8-dihydropterin-6-yl)methyl diphosphate + 4-aminobenzoate = 7,8-dihydropteroate + diphosphate [RHEA:19949]

Not placed at a step:
Other members. Genes: SGUI_3125 (A0A1B1NGJ1)
